Protein modification > S-nitrosylation > S-nitrosoglutathione reductase (GSNOR)
Cenchrus purpureus, MapMan bin assignment (PLAZA 5.0)

Identifier: 18.7.1
Parent bin: Protein modification > S-nitrosylation

Genes assigned to this bin (3):
- GWHGAORA025739
- GWHGAORA025781
- GWHGAORA061262
